Organism: Xenopus tropicalis

Ligands in cell-cell communication lists:
dnajb11: listed by ConnectomeDB2025; inferred from the human pair; PMID 20335479
wfikkn2: listed by ConnectomeDB2025; inferred from the human pair; PMID 32822567, 37398498

Receptor: prtg